MapMan bin: Solute transport > primary active transport > V-type ATPase complex > membrane V0 subcomplex > subunit e
Species: Lotus japonicus
Database: MapMan bin assignment (PLAZA 5.0)
Identifier: 24.1.1.1.4
Parent bin: Solute transport > primary active transport > V-type ATPase complex > membrane V0 subcomplex

Genes assigned to this bin (2):
- Lj6g0025719
- LjContig00272g0021661
